# Cysteine and methionine metabolism - Bradyrhizobium huanghuaihaiense CB3035
KEGG pathway bhua00270
Organism: Bradyrhizobium huanghuaihaiense CB3035
Projected from a reference pathway through KEGG orthologs, so not all of it need apply to this organism.
Only part of this genome's gene assignments is listed here.
Class: Metabolism > Amino acid metabolism

Methionine degradation (module M00035, partly present):
Step 1: L-Methionine => S-Adenosyl-L-methionine. Orthophosphate + Diphosphate + S-Adenosyl-L-methionine <=> ATP + L-Methionine + H2O (R00177, EC 2.5.1.6). Catalysed by S-adenosylmethionine synthetase: metK (N2603_15485), metK (N2603_38315).
Step 2: S-Adenosyl-L-methionine => S-Adenosyl-L-homocysteine. Reaction R04858.
Step 3: S-Adenosyl-L-homocysteine => L-Homocysteine. S-Adenosyl-L-homocysteine + H2O <=> Adenosine + L-Homocysteine (R00192, EC 3.13.2.1). Catalysed by adenosylhomocysteinase: ahcY (N2603_15490), ahcY (N2603_38320).
Step 4: L-Serine + L-Homocysteine => L-Cystathionine. Reaction R01290.

Further reactions:
5-Methylthio-D-ribose => S-Methyl-5-thio-D-ribose 1-phosphate. ATP + 5-Methylthio-D-ribose <=> ADP + S-Methyl-5-thio-D-ribose 1-phosphate (R04143, EC 2.7.1.100). Catalysed by 5-methylthioribose kinase: mtnK (N2603_20940).
S-Methyl-5-thio-D-ribose 1-phosphate <=> S-Methyl-5-thio-D-ribulose 1-phosphate (R04420, EC 5.3.1.23). Catalysed by methylthioribose-1-phosphate isomerase: mtnA (N2603_44115).
4-Phospho-L-aspartate => L-Aspartate 4-semialdehyde. L-Aspartate 4-semialdehyde + Orthophosphate + NADP+ <=> 4-Phospho-L-aspartate + NADPH + H+ (R02291, EC 1.2.1.11). Catalysed by aspartate-semialdehyde dehydrogenase: N2603_01680.
L-Cystathionine => L-Homocysteine. L-Cystathionine + H2O <=> L-Homocysteine + Ammonia + Pyruvate (R01286, EC 4.4.1.13). Catalysed by cysteine-S-conjugate beta-lyase: metC (N2603_23225).
L-Cysteine <=> Pyruvate. L-Cysteine + H2O <=> Hydrogen sulfide + Pyruvate + Ammonia (R00782, EC 4.4.1.13). Catalysed by cysteine-S-conjugate beta-lyase: metC.
L-Cystine => Thiocysteine. L-Cystine + H2O <=> Pyruvate + Ammonia + Thiocysteine (R02408, EC 4.4.1.13). Catalysed by cysteine-S-conjugate beta-lyase: metC.
1-Aminocyclopropane-1-carboxylate => 2-Oxobutanoate. 1-Aminocyclopropane-1-carboxylate + H2O <=> 2-Oxobutanoate + Ammonia (R00997, EC 3.5.99.7). Catalysed by 1-aminocyclopropane-1-carboxylate deaminase: N2603_02665.
